Vesicle trafficking > post-Golgi trafficking > vesicle tethering > RAB-GTPase membrane association
Brachypodium distachyon, MapMan bin assignment (PLAZA 5.0)

Identifier: 22.3.4.4
Parent bin: Vesicle trafficking > post-Golgi trafficking > vesicle tethering
Child terms with annotated genes: Vesicle trafficking > post-Golgi trafficking > vesicle tethering > RAB-GTPase membrane association > RAB-GTPase geranylgeranyltransferase (RGT) complex (4); Vesicle trafficking > post-Golgi trafficking > vesicle tethering > RAB-GTPase membrane association > RAB-GTPase GDP-dissociation inhibitor (RAB-GDI) (4); Vesicle trafficking > post-Golgi trafficking > vesicle tethering > RAB-GTPase membrane association > RAB-GDI displacement factor (GDF) activities (9)

Vesicle trafficking > post-Golgi trafficking > vesicle tethering > RAB-GTPase membrane association > RAB-GTPase geranylgeranyltransferase (RGT) complex (4):
LOC100841427 LOC100825124 LOC100838450 Bradi5g12701

Vesicle trafficking > post-Golgi trafficking > vesicle tethering > RAB-GTPase membrane association > RAB-GTPase GDP-dissociation inhibitor (RAB-GDI) (4):
LOC100826798, LOC100830624, LOC100830933, LOC100834130

Vesicle trafficking > post-Golgi trafficking > vesicle tethering > RAB-GTPase membrane association > RAB-GDI displacement factor (GDF) activities (9):
- Bradi4g26762
- LOC100820987 (PRA1 family protein B2)
- LOC100821917 (PRA1 family protein A1)
- LOC100826034 (PRA1 family protein F3)
- LOC100826229 (PRA1 family protein B2)
- LOC100831290 (PRA1 family protein B6)
- LOC100843388 (PRA1 family protein E)
- LOC100845776 (PRA1 family protein F3)
- LOC104584412 (PRA1 family protein H)
